Glycerophospholipid metabolism in Azoarcus indigens

Class: Membrane lipid metabolism. Proteins placed by automatic annotation (unreviewed entries).

Member: glycerol-3-phosphate dehydrogenase [NAD(P)(+)] (EC 1.1.1.94); glycerol-3-phosphate dehydrogenase (NAD(+)) (EC 1.1.1.8). Genes: gpsA (C7389_11984, A0A4R6DSI3)
  sn-glycerol 3-phosphate + NAD(+) = dihydroxyacetone phosphate + NADH + H(+) [RHEA:11092]
  sn-glycerol 3-phosphate + NADP(+) = dihydroxyacetone phosphate + NADPH + H(+) [RHEA:11096]
